One subsystem of EMBL GEMs Aquiflexum balticum DSM 16537, a genome-scale metabolic model of Aquiflexum balticum DSM 16537: 37 reactions and 21 genes.
The model file names no subsystems; reactions are grouped by the subsystem or pathway that their identifiers have in BiGG, VMH, KEGG or MetaCyc, so a group may be only a fragment of its pathway.

1. Calcium / sodium antiporter (1:1)
   Calcium [cytosol] + Sodium [periplasm] <=> Sodium [cytosol] + Calcium [periplasm]
   Genes: WP_084118966.1 or WP_084123126.1

2. Chloride transport out via proton antiport (2:1) (periplasm)
   H+ [cytosol] + 2 Chloride [periplasm] => 2 Chloride [cytosol] + H+ [periplasm]

3. Cuprous Oxidase (Cu+1), EC 1.16.3
   4 Cu+ + 4 H+ + O2 => 4 Cu2+ + 2 H2O  (periplasm)
   Genes: WP_084121520.1

4. Copper transport in via permease (no H+)
   Cu2+ [periplasm] => Cu2+ [cytosol]
   Genes: WP_084123174.1

5. Fe-enterobactin transport via ABC system (periplasm), EC 3.6.3.34
   ATP [cytosol] + H2O [cytosol] + Fe-enterobactin [periplasm] => ADP [cytosol] + Fe-enterobactin [cytosol] + H+ [cytosol] + Phosphate [cytosol]

6. Fe-enterobactin reduction (Fe(III)-unloading)
   2 Fe-enterobactin + Reduced FMN => 2 Enterochelin + 2 Fe2+ + FMN + 2 H+  (cytosol)

7. Iron (Fe+2) transport out via proton antiport (periplasm)
   Fe2+ [cytosol] + H+ [periplasm] => H+ [cytosol] + Fe2+ [periplasm]
   Genes: WP_084122772.1

8. Iron (II) transport via ABC system (periplasm)
   ATP [cytosol] + H2O [cytosol] + Fe2+ [periplasm] => ADP [cytosol] + Fe2+ [cytosol] + H+ [cytosol] + Phosphate [cytosol]
   Genes: WP_084118786.1 or WP_084122046.1 or WP_084122783.1

9. Iron (+2) transport in via permease (no H+)
   Fe2+ [periplasm] => Fe2+ [cytosol]
   Genes: WP_084123174.1

10. Ferroxidase, EC 1.16.3.1
   4 Fe2+ + 4 H+ + O2 => 4 Fe3+ + 2 H2O  (periplasm)
   Genes: WP_084121520.1

11. Iron (III) transport via ABC system (periplasm to cytoplasm), EC 3.6.3.30
   ATP [cytosol] + H2O [cytosol] + Fe3+ [periplasm] => ADP [cytosol] + Fe3+ [cytosol] + H+ [cytosol] + Phosphate [cytosol]
   Genes: WP_084119341.1 and WP_084119342.1 and WP_084119343.1

12. Enterochelin transport (secretion periplasm)
   Enterochelin [periplasm] + H+ [periplasm] => H+ [cytosol] + Enterochelin [extracellular space]
   Genes: WP_084122740.1

13. Magnesium (Mg+2) ABC transporter (ubtake, periplasm), EC 3.6.3.2
   ATP [cytosol] + H2O [cytosol] + Magnesium [periplasm] => ADP [cytosol] + H+ [cytosol] + Magnesium [cytosol] + Phosphate [cytosol]
   Genes: WP_084121072.1 or WP_084122885.1

14. Molybdate transport via ABC system (periplasm), EC 3.6.3.29
   ATP [cytosol] + H2O [cytosol] + Molybdate [periplasm] => ADP [cytosol] + H+ [cytosol] + Molybdate [cytosol] + Phosphate [cytosol]

15. Nitrious oxide transport (diffusion)
   Nitrous oxide [periplasm] <=> Nitrous oxide [cytosol]
   Genes: none (spontaneous)

16. Sodium transport out via proton antiport (cytoplasm to periplasm)
   Sodium [cytosol] + H+ [periplasm] => H+ [cytosol] + Sodium [periplasm]
   Genes: WP_084118809.1

17. Ammonia reversible transport (periplasm)
   Ammonium [periplasm] <=> Ammonium [cytosol]
   Genes: none (spontaneous)

18. Nickle (Ni+2) transport out via proton antiport (periplasm)
   Nickel [cytosol] + H+ [periplasm] => H+ [cytosol] + Nickel [periplasm]
   Genes: WP_084122772.1 or WP_084123140.1

19. Nitrate transport in via nitrite antiport (periplasm)
   Nitrite [cytosol] + Nitrate [periplasm] => Nitrate [cytosol] + Nitrite [periplasm]
   Genes: WP_084122951.1

20. NO transport (diffusion)
   Nitric oxide [periplasm] <=> Nitric oxide [cytosol]
   Genes: none (spontaneous)

21. O2 transport via diffusion (periplasm)
   O2 [periplasm] <=> O2 [cytosol]
   Genes: none (spontaneous)

22. Salmochelin S4 Fe III transport via ABC system periplasm
   ATP [cytosol] + H2O [cytosol] + Salmochelin-S4-Fe-III [periplasm] => ADP [cytosol] + H+ [cytosol] + Phosphate [cytosol] + Salmochelin-S4-Fe-III [cytosol]

23. Salmochelin S4 Fe III reduction Fe III unloading
   Reduced FMN + 2 Salmochelin-S4-Fe-III => 2 Fe2+ + FMN + 2 H+ + 2 Salmochelin-S4  (cytosol)

24. Salmochelin S4 transport secretion periplasm
   H+ [periplasm] + Salmochelin-S4 [periplasm] => H+ [cytosol] + Salmochelin-S4 [extracellular space]

25. Sulfate transport in via proton symport (periplasm to cytoplasm)
   H+ [periplasm] + Sulfate [periplasm] => H+ [cytosol] + Sulfate [cytosol]

26. Thiosulfate transport via ABC system (periplasm), EC 3.6.3.25
   ATP [cytosol] + H2O [cytosol] + Thiosulfate [periplasm] => ADP [cytosol] + H+ [cytosol] + Phosphate [cytosol] + Thiosulfate [cytosol]

27. Cadmium (Cd+2) transport out via proton antiport (periplasm)
   Cadmium [cytosol] + H+ [periplasm] => H+ [cytosol] + Cadmium [periplasm]
   Genes: WP_084122772.1 or WP_084123140.1

28. Cadmium (+2) transport in via permease (no H+)
   Cadmium [periplasm] => Cadmium [cytosol]
   Genes: WP_084123174.1

29. Cobalt (Co+2) transport out via proton antiport (periplasm)
   Co2+ [cytosol] + H+ [periplasm] => H+ [cytosol] + Co2+ [periplasm]
   Genes: WP_084122772.1 or WP_084123140.1

30. Cobalt transport in via permease (no H+)
   Co2+ [periplasm] => Co2+ [cytosol]
   Genes: WP_084123174.1

31. Potassium transport in via proton symport (periplasm)
   H+ [periplasm] + Potassium [periplasm] => H+ [cytosol] + Potassium [cytosol]
   Genes: WP_084121880.1

32. Potassium transport out via proton antiport (periplasm)
   Potassium [cytosol] + H+ [periplasm] => H+ [cytosol] + Potassium [periplasm]
   Genes: WP_084120625.1 or WP_084122015.1

33. Manganese (Mn+2) transport out via proton antiport (periplasm)
   Mn2+ [cytosol] + H+ [periplasm] => H+ [cytosol] + Mn2+ [periplasm]
   Genes: WP_084122772.1 or WP_084123140.1

34. Manganese transport in via permease (no H+)
   Mn2+ [periplasm] => Mn2+ [cytosol]
   Genes: WP_084123174.1

35. Zinc (Zn+2) ABC transporter, efflux (periplasm), EC 3.6.3.5
   ATP [cytosol] + H2O [cytosol] + Zinc [cytosol] => ADP [cytosol] + H+ [cytosol] + Phosphate [cytosol] + Zinc [periplasm]
   Genes: WP_084123561.1

36. Zinc transport in via permease (no H+)
   Zinc [periplasm] => Zinc [cytosol]
   Genes: WP_084123174.1

37. Zinc (Zn+2) transport out via proton antiport (periplasm)
   Zinc [cytosol] + H+ [periplasm] => H+ [cytosol] + Zinc [periplasm]
   Genes: WP_084122772.1 or WP_084123140.1

Genes: WP_084118966.1, WP_084123126.1, WP_084122772.1, WP_084123140.1, WP_084123174.1, WP_084121520.1, WP_084118786.1, WP_084122046.1, WP_084122783.1, WP_084119341.1, WP_084119342.1, WP_084119343.1, WP_084122740.1, WP_084121880.1, WP_084120625.1, WP_084122015.1, WP_084121072.1, WP_084122885.1, WP_084118809.1, WP_084122951.1, WP_084123561.1

Subsystem: Inorganic Ion Transport and Metabolism